Organism: Metallosphaera tengchongensis. Proteins placed by automatic annotation (unreviewed entries).

Other members. Genes: GWK48_02670 (A0A6N0NWF1)

Pathway: protein glycosylation (protein modification) in Metallosphaera tengchongensis.
